Heme O biosynthesis in Stutzerimonas stutzeri ATCC 17588 = LMG 11199

Class: Porphyrin-containing compound metabolism. Proteins placed by automatic annotation (unreviewed entries).

Sub-pathway: heme O from protoheme
Step 1 of 1: heme o synthase (EC 2.5.1.141). Genes: cyoE (PSTAB_4156, A0A4P1SAD2)
  heme b + (2E,6E)-farnesyl diphosphate + H2O = Fe(II)-heme o + diphosphate [RHEA:28070]
